Organism: Zea mays CML247
Source: MaizeGDB_E2P2_CML247 E2P2 pathway table (computationally predicted pathway/genome database)

Steps:
1. an NDP-α-D-glucose + D-glucopyranose <=> α,α-trehalose + a nucleoside diphosphate + H+ (EC 2.4.1.245)
   enzyme: alpha,alpha-trehalose synthase, encoded by Zm00023ab131810

Genes (1): Zm00023ab131810

The pathway described above is: trehalose biosynthesis VI

Identifier: PWY-5983
Pathway class: Trehalose Biosynthesis
Expected taxonomic range: Thermotogae; Archaea
